Organism: Cenchrus purpureus
Source: MapMan bin assignment (PLAZA 5.0)

Catalytic component SEC11 (9):
GWHGAORA008453, GWHGAORA008474, GWHGAORA002785, GWHGAORA040080, GWHGAORA055164, GWHGAORA061345, GWHGAORA025881, GWHGAORA002761, GWHGAORA005335

Component SPCs1 (1):
GWHGAORA002469

Component SPCs2 (1):
GWHGAORA061803

Component SPCs3 (5):
GWHGAORA007284, GWHGAORA041488, GWHGAORA048552, GWHGAORA055892, GWHGAORA063876

MapMan bin: Protein modification > targeting peptide maturation > endomembrane system > SPC endoplasmic signal peptidase complex
Identifier: 18.11.1.1
Parent bin: Protein modification > targeting peptide maturation > endomembrane system
Child terms with annotated genes: Protein modification > targeting peptide maturation > endomembrane system > SPC endoplasmic signal peptidase complex > catalytic component SEC11 (9); Protein modification > targeting peptide maturation > endomembrane system > SPC endoplasmic signal peptidase complex > component SPCs1 (1); Protein modification > targeting peptide maturation > endomembrane system > SPC endoplasmic signal peptidase complex > component SPCs2 (1); Protein modification > targeting peptide maturation > endomembrane system > SPC endoplasmic signal peptidase complex > component SPCs3 (5)
